UMP biosynthesis via salvage pathway in Clostridium amylolyticum

Class: Pyrimidine metabolism. Proteins placed by automatic annotation (unreviewed entries).

Sub-pathway: UMP from uracil
Step 1 of 1: uracil phosphoribosyltransferase (EC 2.4.2.9). Genes: upp (SAMN05444401_0665, A0A1M6B8B3)
  UMP + diphosphate = 5-phospho-alpha-D-ribose 1-diphosphate + uracil [RHEA:13017]

Sub-pathway: UMP from uridine
Step 1 of 1: uridine/cytidine kinase (EC 2.7.1.48). Genes: udk (SAMN05444401_1305, A0A1M6D179)
  cytidine + ATP = CMP + ADP + H(+) [RHEA:24674]
  uridine + ATP = UMP + ADP + H(+) [RHEA:16825]
